AGORA2 Pseudomonas putida NB2011: Glyoxylate and dicarboxylate metabolism
Organism: Pseudomonas putida NB2011
16 reactions and 30 genes.
Reactions are grouped by the subsystem they have in other AGORA2 strains.

1. formamidase, EC 3.5.1.49
   Formamide + Water → Formate + Ammonium  (cytoplasm)

2. Formate Dehydrogenase, EC 1.2.1.2
   Formate + Nicotinamide adenine dinucleotide → Carbon dioxide + Nicotinamide adenine dinucleotide - reduced  (cytoplasm)
   Genes: L321_RS12495 or L321_RS12485 or L321_RS12480 or L321_RS12490 or L321_RS16525 or L321_RS04545 or L321_RS16530

3. glu-L[c]:ferredoxin oxidoreductase (transaminating), EC 1.4.7.1
   Oxidized ferredoxin + 2 L-glutamate ⇌ 2-Oxoglutarate + Reduced ferredoxin + L-glutamine  (cytoplasm)
   Genes: 1330531.3.3304_5.peg or 1330531.3.4841_5.peg

4. Glyoxylate synthase, reversible, EC 2.3.3.9
   Coenzyme A + proton + L-malate ⇌ Acetyl-CoA + glyoxylate + Water  (cytoplasm)
   Genes: 1330531.3.2301_45.peg

5. glyoxalate carboligase, EC 4.1.1.47
   2 glyoxylate + proton → 2-Hydroxy-3-oxopropanoate + Carbon dioxide  (cytoplasm)
   Genes: L321_RS14360

6. hydroxypyruvate isomerase, EC 5.3.1.22
   3-hydroxypyruvate ⇌ 2-Hydroxy-3-oxopropanoate  (cytoplasm)
   Genes: L321_RS14365

7. tartronate semialdehyde reductase irreversible
   2-Hydroxy-3-oxopropanoate + proton + Nicotinamide adenine dinucleotide - reduced → D-glycerate + Nicotinamide adenine dinucleotide  (cytoplasm)
   Genes: L321_RS14370

8. tartronate semialdehyde reductase, NADP, EC 1.1.1.60
   2-Hydroxy-3-oxopropanoate + proton + Nicotinamide adenine dinucleotide phosphate - reduced ⇌ D-glycerate + Nicotinamide adenine dinucleotide phosphate  (cytoplasm)
   Genes: L321_RS14370

9. Glyoxylate Oxidase
   glyoxylate + Water + Nicotinamide adenine dinucleotide → 2 proton + Nicotinamide adenine dinucleotide - reduced + oxalate(2-)  (cytoplasm)
   Genes: L321_RS04460 or L321_RS12735 or L321_RS13700 or L321_RS05515 or L321_RS20115 or L321_RS15850 or L321_RS07770 or L321_RS00195 or L321_RS19240 or L321_RS19655 or L321_RS12070

10. Glycolate dehydrogenase (NAD), EC 1.1.1.26
   glyoxylate + proton + Nicotinamide adenine dinucleotide - reduced → glycolate + Nicotinamide adenine dinucleotide  (cytoplasm)
   Genes: L321_RS23130 and L321_RS23130

11. Glycolate oxidase, EC 1.1.3.15
   glycolate + O2 → glyoxylate + Hydrogen peroxide  (cytoplasm)
   Genes: unknown gene and L321_RS13605

12. Glycolate Dehydrogenase (NADP), EC 1.1.1.79
   glyoxylate + proton + Nicotinamide adenine dinucleotide phosphate - reduced → glycolate + Nicotinamide adenine dinucleotide phosphate  (cytoplasm)
   Genes: L321_RS23130 and L321_RS23130

13. Glycolate oxidase, EC 1.1.3.15
   glycolate + Ubiquinone-8 → glyoxylate + Ubiquinol-8  (cytoplasm)
   Genes: L321_RS13605 and L321_RS13595 and L321_RS13600

14. Glycolate oxidase, EC 1.1.3.15
   glycolate + Menaquinone 8 → glyoxylate + Menaquinol 8  (cytoplasm)
   Genes: L321_RS13595 and L321_RS13605 and L321_RS13600

15. Glycolate oxidase, EC 1.1.3.15
   2-Demethylmenaquinone 8 + glycolate → 2-Demethylmenaquinol 8 + glyoxylate  (cytoplasm)
   Genes: L321_RS13600 and L321_RS13605 and L321_RS13595

16. Phosphoglycolate Phosphatase, EC 3.1.3.18
   2-phosphonatoglycolate(3-) + Water → glycolate + hydrogenphosphate  (cytoplasm)
   Genes: L321_RS17035 or L321_RS11280

Genes: L321_RS12495, L321_RS12485, L321_RS12480, L321_RS12490, L321_RS16525, L321_RS04545, L321_RS16530, 1330531.3.3304_5.peg, 1330531.3.4841_5.peg, L321_RS14360, L321_RS04460, L321_RS12735, L321_RS13700, L321_RS05515, L321_RS20115, L321_RS15850, L321_RS07770, L321_RS00195, L321_RS19240, L321_RS19655, L321_RS12070, 1330531.3.2301_45.peg, L321_RS23130, L321_RS13605, L321_RS13595, L321_RS13600, L321_RS14365, L321_RS17035, L321_RS11280, L321_RS14370